# Valine, leucine and isoleucine degradation - Pseudorhizobium flavum
KEGG pathway rfv00280
Organism: Pseudorhizobium flavum (Prokaryotes > Bacteria > Alphaproteobacteria > Pseudorhizobium)
Derived from the reference map by orthology, which does not show that the pathway is active here.
Only part of this genome's gene assignments is listed here.
Class: Metabolism > Amino acid metabolism

## Leucine degradation, leucine => acetoacetate + acetyl-CoA (module M00036, complete in this genome)
Step 1: L-Leucine <=> 4-Methyl-2-oxopentanoate. L-Leucine + 2-Oxoglutarate <=> 4-Methyl-2-oxopentanoate + L-Glutamate (R01090, EC 2.6.1.42). Catalysed by branched-chain amino acid aminotransferase: RFYW14_00990.
Step 2: 4-Methyl-2-oxopentanoate + Enzyme N6-(lipoyl)lysine => [Dihydrolipoyllysine-residue (2-methylpropanoyl)transferase] S-(3-methylbutanoyl)dihydrolipoyllysine. 4-Methyl-2-oxopentanoate + Thiamin diphosphate <=> 3-Methyl-1-hydroxybutyl-ThPP + CO2 (R07601, EC 1.2.4.4). Catalysed by 2-oxoisovalerate dehydrogenase E1 component subunit alpha: RFYW14_02641; 2-oxoisovalerate dehydrogenase E1 component subunit beta: RFYW14_02640. Then: 3-Methyl-1-hydroxybutyl-ThPP + Enzyme N6-(lipoyl)lysine <=> [Dihydrolipoyllysine-residue (2-methylpropanoyl)transferase] S-(3-methylbutanoyl)dihydrolipoyllysine + Thiamin diphosphate (R07602, EC 1.2.4.4). Catalysed by 2-oxoisovalerate dehydrogenase E1 component subunit alpha: RFYW14_02641; 2-oxoisovalerate dehydrogenase E1 component subunit beta: RFYW14_02640.
Step 3: [Dihydrolipoyllysine-residue (2-methylpropanoyl)transferase] S-(3-methylbutanoyl)dihydrolipoyllysine => 3-Methylbutanoyl-CoA + Enzyme N6-(dihydrolipoyl)lysine. 3-Methylbutanoyl-CoA + Enzyme N6-(dihydrolipoyl)lysine <=> CoA + [Dihydrolipoyllysine-residue (2-methylpropanoyl)transferase] S-(3-methylbutanoyl)dihydrolipoyllysine (R04097, EC 2.3.1.168). Catalysed by 2-oxoisovalerate dehydrogenase E2 component (dihydrolipoyl transacylase): RFYW14_02639.
Step 4: Enzyme N6-(dihydrolipoyl)lysine => Enzyme N6-(lipoyl)lysine. Enzyme N6-(dihydrolipoyl)lysine + NAD+ <=> Enzyme N6-(lipoyl)lysine + NADH + H+ (R07618, EC 1.8.1.4). Catalysed by dihydrolipoyl dehydrogenase: RFYW14_01680, RFYW14_02638, RFYW14_03378.
Step 5: From the product of step 3: 3-Methylbutanoyl-CoA => 3-Methylcrotonyl-CoA. 3-Methylbutanoyl-CoA + FAD <=> 3-Methylcrotonyl-CoA + FADH2 (R04095, EC 1.3.8.4, 1.3.8.7). Catalysed by acyl-CoA dehydrogenase: RFYW14_00017, RFYW14_04030, RFYW14_04031; isovaleryl-CoA dehydrogenase: RFYW14_00149.
Step 6: 3-Methylcrotonyl-CoA => 3-Methylglutaconyl-CoA. ATP + 3-Methylcrotonyl-CoA + HCO3- <=> ADP + Orthophosphate + 3-Methylglutaconyl-CoA (R04138, EC 6.4.1.4). Catalysed by 3-methylcrotonyl-CoA carboxylase alpha subunit: RFYW14_03112; 3-methylcrotonyl-CoA carboxylase beta subunit: RFYW14_03113.
Step 7: 3-Methylglutaconyl-CoA <=> (S)-3-Hydroxy-3-methylglutaryl-CoA. (S)-3-Hydroxy-3-methylglutaryl-CoA <=> 3-Methylglutaconyl-CoA + H2O (R02085, EC 4.2.1.18). Catalysed by methylglutaconyl-CoA hydratase: RFYW14_03110.
Step 8: (S)-3-Hydroxy-3-methylglutaryl-CoA => Acetoacetate. (S)-3-Hydroxy-3-methylglutaryl-CoA <=> Acetyl-CoA + Acetoacetate (R01360, EC 4.1.3.4). Catalysed by hydroxymethylglutaryl-CoA lyase: RFYW14_03111, RFYW14_04029.

## Propanoyl-CoA metabolism, propanoyl-CoA => succinyl-CoA (module M00741, complete in this genome)
Step 1: Propanoyl-CoA => (S)-Methylmalonyl-CoA. ATP + Propanoyl-CoA + HCO3- <=> ADP + Orthophosphate + (S)-Methylmalonyl-CoA (R01859, EC 6.4.1.3). Catalysed by propionyl-CoA carboxylase alpha subunit: RFYW14_03969; propionyl-CoA carboxylase beta subunit: RFYW14_03972.
Step 2: (S)-Methylmalonyl-CoA <=> (R)-Methylmalonyl-CoA. (R)-Methylmalonyl-CoA <=> (S)-Methylmalonyl-CoA (R02765, EC 5.1.99.1). Catalysed by methylmalonyl-CoA/ethylmalonyl-CoA epimerase: RFYW14_01450.
Step 3: (R)-Methylmalonyl-CoA <=> Succinyl-CoA (R00833, EC 5.4.99.2). Catalysed by methylmalonyl-CoA mutase: RFYW14_03968.

## Further reactions
* 3-Methyl-2-oxobutanoic acid + Thiamin diphosphate => 2-Methyl-1-hydroxypropyl-ThPP. 3-Methyl-2-oxobutanoic acid + Thiamin diphosphate <=> 2-Methyl-1-hydroxypropyl-ThPP + CO2 (R07599, EC 1.2.4.4). Catalysed by 2-oxoisovalerate dehydrogenase E1 component subunit alpha: RFYW14_02641; 2-oxoisovalerate dehydrogenase E1 component subunit beta: RFYW14_02640.
* 2-Methyl-1-hydroxypropyl-ThPP + Enzyme N6-(lipoyl)lysine <=> [Dihydrolipoyllysine-residue (2-methylpropanoyl)transferase] S-(2-methylpropanoyl)dihydrolipoyllysine + Thiamin diphosphate (R07600, EC 1.2.4.4). Catalysed by 2-oxoisovalerate dehydrogenase E1 component subunit alpha: RFYW14_02641; 2-oxoisovalerate dehydrogenase E1 component subunit beta: RFYW14_02640.
* (S)-3-Methyl-2-oxopentanoic acid + Thiamin diphosphate => 2-Methyl-1-hydroxybutyl-ThPP. (S)-3-Methyl-2-oxopentanoic acid + Thiamin diphosphate <=> 2-Methyl-1-hydroxybutyl-ThPP + CO2 (R07603, EC 1.2.4.4). Catalysed by 2-oxoisovalerate dehydrogenase E1 component subunit alpha: RFYW14_02641; 2-oxoisovalerate dehydrogenase E1 component subunit beta: RFYW14_02640.
* Enzyme N6-(lipoyl)lysine + 2-Methyl-1-hydroxybutyl-ThPP => [Dihydrolipoyllysine-residue (2-methylpropanoyl)transferase] S-(2-methylbutanoyl)dihydrolipoyllysine + Thiamin diphosphate. 2-Methyl-1-hydroxybutyl-ThPP + Enzyme N6-(lipoyl)lysine <=> [Dihydrolipoyllysine-residue (2-methylpropanoyl)transferase] S-(2-methylbutanoyl)dihydrolipoyllysine + Thiamin diphosphate (R07604, EC 1.2.4.4). Catalysed by 2-oxoisovalerate dehydrogenase E1 component subunit alpha: RFYW14_02641; 2-oxoisovalerate dehydrogenase E1 component subunit beta: RFYW14_02640.
* [Dihydrolipoyllysine-residue (2-methylpropanoyl)transferase] S-(2-methylbutanoyl)dihydrolipoyllysine => (S)-2-Methylbutanoyl-CoA + Enzyme N6-(dihydrolipoyl)lysine. (S)-2-Methylbutanoyl-CoA + Enzyme N6-(dihydrolipoyl)lysine <=> CoA + [Dihydrolipoyllysine-residue (2-methylpropanoyl)transferase] S-(2-methylbutanoyl)dihydrolipoyllysine (R03174, EC 2.3.1.168). Catalysed by 2-oxoisovalerate dehydrogenase E2 component (dihydrolipoyl transacylase): RFYW14_02639.
* (S)-2-Methylbutanoyl-CoA => 2-Methylbut-2-enoyl-CoA. (S)-2-Methylbutanoyl-CoA + Acceptor <=> 2-Methylbut-2-enoyl-CoA + Reduced acceptor (R03172, EC 1.3.8.1, 1.3.8.7). Catalysed by butyryl-CoA dehydrogenase: RFYW14_04499; acyl-CoA dehydrogenase: RFYW14_00017, RFYW14_04030, RFYW14_04031.
* 2-Methylbut-2-enoyl-CoA => (2S,3S)-3-Hydroxy-2-methylbutanoyl-CoA. (2S,3S)-3-Hydroxy-2-methylbutanoyl-CoA <=> 2-Methylbut-2-enoyl-CoA + H2O (R04204, EC 4.2.1.17). Catalysed by enoyl-CoA hydratase: RFYW14_00278; 3-hydroxyacyl-CoA dehydrogenase / enoyl-CoA hydratase / 3-hydroxybutyryl-CoA epimerase: RFYW14_00399.
* (2S,3S)-3-Hydroxy-2-methylbutanoyl-CoA <=> 2-Methylacetoacetyl-CoA. (2S,3S)-3-Hydroxy-2-methylbutanoyl-CoA + NAD+ <=> 2-Methylacetoacetyl-CoA + NADH + H+ (R04203, EC 1.1.1.35). Catalysed by 3-hydroxyacyl-CoA dehydrogenase / enoyl-CoA hydratase / 3-hydroxybutyryl-CoA epimerase: RFYW14_00399.
* Acetyl-CoA <=> Acetoacetyl-CoA. 2 Acetyl-CoA <=> CoA + Acetoacetyl-CoA (R00238, EC 2.3.1.9). Catalysed by acetyl-CoA C-acetyltransferase: RFYW14_00398, RFYW14_03496, RFYW14_03524, RFYW14_04439.
* [Dihydrolipoyllysine-residue (2-methylpropanoyl)transferase] S-(2-methylpropanoyl)dihydrolipoyllysine => 2-Methylpropanoyl-CoA + Enzyme N6-(dihydrolipoyl)lysine. 2-Methylpropanoyl-CoA + Enzyme N6-(dihydrolipoyl)lysine <=> CoA + [Dihydrolipoyllysine-residue (2-methylpropanoyl)transferase] S-(2-methylpropanoyl)dihydrolipoyllysine (R02662, EC 2.3.1.168). Catalysed by 2-oxoisovalerate dehydrogenase E2 component (dihydrolipoyl transacylase): RFYW14_02639.
* 2-Methylpropanoyl-CoA => 2-Methylprop-2-enoyl-CoA. 2-Methylpropanoyl-CoA + Acceptor <=> 2-Methylprop-2-enoyl-CoA + Reduced acceptor (R02661, EC 1.3.8.1, 1.3.8.7). Catalysed by butyryl-CoA dehydrogenase: RFYW14_04499; acyl-CoA dehydrogenase: RFYW14_00017, RFYW14_04030, RFYW14_04031.
* 2-Methylprop-2-enoyl-CoA => (S)-3-Hydroxyisobutyryl-CoA. 2-Methylprop-2-enoyl-CoA + H2O <=> (S)-3-Hydroxyisobutyryl-CoA (R04224, EC 4.2.1.17). Catalysed by enoyl-CoA hydratase: RFYW14_00278; 3-hydroxyacyl-CoA dehydrogenase / enoyl-CoA hydratase / 3-hydroxybutyryl-CoA epimerase: RFYW14_00399.
* (S)-3-Hydroxyisobutyrate <=> (S)-Methylmalonate semialdehyde. (S)-3-Hydroxyisobutyrate + NAD+ <=> (S)-Methylmalonate semialdehyde + NADH + H+ (R05066, EC 1.1.1.31). Catalysed by 3-hydroxyisobutyrate dehydrogenase: RFYW14_01747, RFYW14_03050.
* (S)-Methylmalonate semialdehyde => Methylmalonate. (S)-Methylmalonate semialdehyde + NAD+ + H2O <=> Methylmalonate + NADH + H+ (R03869, EC 1.2.1.3). Catalysed by aldehyde dehydrogenase (NAD+): RFYW14_01720, RFYW14_02488, RFYW14_02620.
* Methylmalonate => (R)-Methylmalonyl-CoA. Methylmalonate + CoA + ATP <=> (R)-Methylmalonyl-CoA + AMP + Diphosphate (R03383, EC 6.2.1.-). Catalysed by malonyl-CoA/methylmalonyl-CoA synthetase: RFYW14_03664.
* 3-Methylcrotonyl-CoA <=> 3-Hydroxyisovaleryl-CoA. 3-Hydroxyisovaleryl-CoA <=> 3-Methylcrotonyl-CoA + H2O (R04137, EC 4.2.1.17). Catalysed by enoyl-CoA hydratase: RFYW14_00278; 3-hydroxyacyl-CoA dehydrogenase / enoyl-CoA hydratase / 3-hydroxybutyryl-CoA epimerase: RFYW14_00399.
* Acetoacetate => Acetoacetyl-CoA. ATP + Acetoacetate + CoA <=> AMP + Diphosphate + Acetoacetyl-CoA (R01357, EC 6.2.1.16). Catalysed by acetoacetyl-CoA synthetase: RFYW14_00560.
* L-Valine <=> 3-Methyl-2-oxobutanoic acid. L-Valine + 2-Oxoglutarate <=> 3-Methyl-2-oxobutanoic acid + L-Glutamate (R01214, EC 2.6.1.42). Catalysed by branched-chain amino acid aminotransferase: RFYW14_00990.
* 2-Methyl-3-oxopropanoate => Propanoyl-CoA. 2-Methyl-3-oxopropanoate + CoA + NAD+ <=> Propanoyl-CoA + CO2 + NADH + H+ (R00922, EC 1.2.1.27). Catalysed by malonate-semialdehyde dehydrogenase (acetylating) / methylmalonate-semialdehyde dehydrogenase: RFYW14_00568.
* L-Isoleucine <=> (S)-3-Methyl-2-oxopentanoic acid. L-Isoleucine + 2-Oxoglutarate <=> (S)-3-Methyl-2-oxopentanoic acid + L-Glutamate (R02199, EC 2.6.1.42). Catalysed by branched-chain amino acid aminotransferase: RFYW14_00990.
* L-3-Aminoisobutanoate <=> (S)-Methylmalonate semialdehyde. L-Alanine + (S)-Methylmalonate semialdehyde <=> Pyruvate + L-3-Aminoisobutanoate (R04187, EC 2.6.1.18). Catalysed by beta-alanine--pyruvate transaminase: RFYW14_02435.

## Modules complete in this genome
* Leucine degradation, leucine => acetoacetate + acetyl-CoA (M00036)
* Propanoyl-CoA metabolism, propanoyl-CoA => succinyl-CoA (M00741)
